Non-phosphorylated Entner-Doudoroff pathway in Thermococcus kodakarensis KOD1

Genome GCF_000009965.1 (Euryarchaeota); 1 of 11 orthologous groups present.

- Gdh, Glucose 1-dehydrogenase (COG1063; EC 1.1.1.47): TK_RS04520 (WP_011249867.1, 350 aa)
  (1) D-glucose + NADP(+) = D-glucono-1,5-lactone + NADPH + H(+). (2) D-glucose + NAD(+) = D-glucono-1,5-lactone + NADH + H(+)
Not found in this genome: Gld (COG2303), Gnl (COG3386), GntK (COG3265), GntF (COG1070), Gad (COG4948), CutA (COG1529), CutB (COG1319), CutC (COG2080), GckA (COG2379), GarK (COG1929)
